# Snca
Organism: Rattus norvegicus (translated from human by orthology)
Evidence: text mining, prediction, high-throughput screens or automatic expansion of pathway diagrams; not curated as such by hand
Identifier: P37377
Protein name: Alpha-synuclein

Text-mined or predicted regulation:
1. Krt1 acts on Snca [Sparser; PMID 24860424, 25009465, 25915624]
2. A0A0G2K100 acts on Snca [REACH; PMID 29501855]
3. Cdc5l acts on Snca [Sparser; PMID 25915624]
4. Lag3 (Lymphocyte activation gene 3 protein) acts on Snca [REACH; PMID 32340360]
5. Lpar6 (Lysophosphatidic acid receptor 6) acts on Snca [Sparser; PMID 18728752]
6. Nfatc1 induces transcription of Snca [ExTRI; PMID 18802087, 23070399, 24590765]
7. Irf9 induces transcription of Snca [ExTRI; PMID 21263073, 23070399]
8. A0A8I5ZZN5 induces transcription of Snca [ExTRI; PMID 19549071]
9. A6HIJ2 induces transcription of Snca [ExTRI; PMID 23070399]
10. Batf (Basic leucine zipper transcriptional factor ATF-like) induces transcription of Snca [ExTRI; PMID 20890291]
11. Bcl6 induces transcription of Snca [ExTRI; PMID 19631565]
12. Cebpb (CCAAT/enhancer-binding protein beta) induces transcription of Snca [GEREDB; PMID 15680548]
13. Esr1 induces transcription of Snca [ExTRI; PMID 16511840]
14. Isl1 (Insulin gene enhancer protein ISL-1) induces transcription of Snca [ExTRI; PMID 23342162]
15. Nono (Non-POU domain-containing octamer-binding protein) induces transcription of Snca [ExTRI; PMID 15790595]
16. Pax6 (Paired box protein Pax-6) induces transcription of Snca [ExTRI; PMID 23342162]
17. Prdm1 induces transcription of Snca [ExTRI; PMID 24590765]
18. Zfp46 induces transcription of Snca [ExTRI; PMID 19549071]
19. Zscan21 induces transcription of Snca [GEREDB; PMID 19549071]
20. Transcription factors without a cited paper, each regulates transcription of Snca: A0A8I5ZMQ8, Foxp1, Gata3, Hnf4a, Mitf, Prdm14, Tal1, Tp53 [PAZAR, DoRothEA confidence D]; A0A8I6AEB9 [ReMap, DoRothEA confidence D]; Erg [IntAct, DoRothEA confidence D]; Foxa1, Spi1 [HOCOMOCO, PAZAR, DoRothEA confidence C]; Zfp263 [ENCODE-proximal, PAZAR, DoRothEA confidence D]
21. Phosphorylation at Tyr125 by Blk [NCI-PID; PMID 11078745, 12096713]; A0A8J8XNH3 [NCI-PID; PMID 11078745, 12096713]; Lck [NCI-PID; PMID 11078745, 12096713]; Hck [NCI-PID; PMID 11078745, 12096713]
22. Phosphorylation at Ser129 by Snca [NCI-PID, REACH, Sparser; PMID 11590439, 14991825, 24267638, 27018978, 29422109, 33168630]; Krt1 [Sparser; PMID 24860424, 25009465, 25915624]; Fyn [NCI-PID; PMID 11078745, 12096713]; Fgr [NCI-PID; PMID 11078745, 12096713]; Lyn [NCI-PID; PMID 11078745, 12096713]; Src [NCI-PID; PMID 11078745, 12096713]; Blk [NCI-PID; PMID 11078745, 12096713]; A0A8J8XNH3 [NCI-PID; PMID 11078745, 12096713]; Lck [NCI-PID; PMID 11078745, 12096713]; Hck [NCI-PID; PMID 11078745, 12096713]; Klk6 [NCI-PID; PMID 12928483]; A0A0G2K100 [REACH; PMID 29501855]; Lag3 [REACH; PMID 32340360]; Lpar6 [Sparser; PMID 18728752]; Cdc5l [Sparser; PMID 25915624]; Uchl1 [NCI-PID]
23. Phosphorylation at Tyr133 by Fyn [KEA; PMID 17570479]